A KEGG organism pathway
Organism: Centruroides vittatus (striped bark scorpion) (Eukaryotes > Animals > other Arthropods > Chelicerates)
The steps and any description are KEGG's general ones. This genome's genes are matched to them by orthology.
Only part of this genome's gene assignments is listed here.

## Genes
* Ide (136977806): insulysin [K01408; EC 3.4.24.56]
* Lerp (136975006): insulin-like growth factor 2 receptor [K06564]

This pathway is Virion - Herpesvirus - Centruroides vittatus (striped bark scorpion).
KEGG pathway cvs03266
Class: Genetic Information Processing > Information processing in viruses
